A KEGG organism pathway
Organism: Blastomyces gilchristii (Eukaryotes > Fungi > Ascomycetes > Eurotiomycetes)
Projected from a reference pathway through KEGG orthologs, so not all of it need apply to this organism.

Genes:
- BDBG_03333: N-acetyl-beta-glucosaminidase [K12373; EC 3.2.1.52]
- BDBG_06390: beta-N-acetylhexosaminidase [K12373; EC 3.2.1.52]
- BDBG_08853: beta-N-acetylhexosaminidase [K12373; EC 3.2.1.52]
- BDBG_01894: alpha-mannosidase [K01191; EC 3.2.1.24]
- BDBG_02008: beta-mannosidase [K01192; EC 3.2.1.25]

Name of this pathway: Other glycan degradation - Blastomyces gilchristii
KEGG pathway bgh00511
Class: Metabolism > Glycan biosynthesis and metabolism
